Pathway: Steroid degradation - Legionella micdadei
KEGG pathway tmc00984
Organism: Legionella micdadei (Prokaryotes > Bacteria > other Gammaproteobacteria > Legionella)
The steps and any description are KEGG's general ones. This genome's genes are matched to them by orthology.
Class: Metabolism > Xenobiotics biodegradation and metabolism

Reactions:
* 3-[(3aS,4S,5R,7aS)-5-Hydroxy-7a-methyl-1-oxooctahydro-1H-inden-4-yl]-3-oxopropanoyl-CoA => Acetyl-CoA + (3aS,4S,5R,7aS)-5-Hydroxy-7a-methyl-1-oxooctahydro-1H-indene-4-carboxyl-CoA. 3-[(3aS,4S,5R,7aS)-5-Hydroxy-7a-methyl-1-oxooctahydro-1H-inden-4-yl]-3-oxopropanoyl-CoA + CoA <=> (3aS,4S,5R,7aS)-5-Hydroxy-7a-methyl-1-oxooctahydro-1H-indene-4-carboxyl-CoA + Acetyl-CoA (R13479, EC 2.3.1.16). Catalysed by acetyl-CoA acyltransferase: fadA (LMI_1555).
* 9-Carboxy-6-methyl-3,7-dioxononanoyl-CoA => Acetyl-CoA + 7-Carboxy-4-methyl-5-oxoheptanoyl-CoA. 9-Carboxy-6-methyl-3,7-dioxononanoyl-CoA + CoA <=> 7-Carboxy-4-methyl-5-oxoheptanoyl-CoA + Acetyl-CoA (R13483, EC 2.3.1.16). Catalysed by acetyl-CoA acyltransferase: fadA.
* 3,24-Dioxocholest-4-en-26-oyl-CoA => Propanoyl-CoA + 3-Oxochol-4-en-24-oyl-CoA. 3,24-Dioxocholest-4-en-26-oyl-CoA + CoA <=> 3-Oxochol-4-en-24-oyl-CoA + Propanoyl-CoA (R13467, EC 2.3.1.16). Catalysed by acetyl-CoA acyltransferase: fadA.
* 3,22-Dioxochol-4-en-24-oyl-CoA => Acetyl-CoA + 3-Oxopregnene-20-carboxyl-CoA. 3,22-Dioxochol-4-en-24-oyl-CoA + CoA <=> 3-Oxopregnene-20-carboxyl-CoA + Acetyl-CoA (R13471, EC 2.3.1.16). Catalysed by acetyl-CoA acyltransferase: fadA.
